RNA biosynthesis > RNA polymerase II-dependent transcription > transcription co-activation > MEDIATOR complex > middle module > component MED9
Daucus carota, MapMan bin assignment (PLAZA 5.0)

Identifier: 15.3.4.4.2.3
Parent bin: RNA biosynthesis > RNA polymerase II-dependent transcription > transcription co-activation > MEDIATOR complex > middle module

Genes assigned to this bin (1):
- DCAR_007625
